Pathway: Quorum sensing - Methylibium sp. Pch-M
KEGG pathway metp02024
Organism: Methylibium sp. Pch-M (Prokaryotes > Bacteria > Betaproteobacteria > Methylibium)
The steps and any description are KEGG's general ones. This genome's genes are matched to them by orthology.
Only part of this genome's gene assignments is listed here.
Class: Cellular Processes > Cellular community - prokaryotes

Quorum sensing (QS) is a regulatory system that allows bacteria to share information about cell density and adjust gene expression accordingly. All QS bacteria produce and release chemical signal molecules called autoinducers (AIs) that increase in concentration as a function of cell density. The most commonly studied AIs belong to one of the following three categories: acylated homoserine lactones, also referred to as AI-1, used by Gram-negative bacteria; peptide signals, used by Gram-positive bacteria; and AI-2, used by both Gram-negative and Gram-positive bacteria. QS can be divided into at least 4 steps: production of AIs by the bacterial cell; release of AIs, either actively or passively, into the surrounding environment; recognition of AIs by specific receptors; and leading to changes in gene regulation once they exceed a threshold concentration. The processes controlled by QS include virulence, competence, conjugation, antibiotic production, motility, sporulation, and biofilm formation.

## Genes
C1M51_08730: 3-deoxy-7-phosphoheptulonate synthase [K01626; EC 2.5.1.54]
C1M51_07185: anthranilate synthase component I [K01657; EC 4.1.3.27]
C1M51_07180: anthranilate/aminodeoxychorismate synthase component II [K01658; EC 4.1.3.27]
C1M51_07710: long-chain fatty acid--CoA ligase [K01897; EC 6.2.1.3]
C1M51_10985: long-chain fatty acid--CoA ligase [K01897; EC 6.2.1.3]
C1M51_14790: long-chain acyl-CoA synthetase [K01897; EC 6.2.1.3]
C1M51_02530: ABC transporter ATP-binding protein [K01995]
C1M51_08260: branched-chain amino acid ABC transporter permease/ATP-binding protein [K01995]
C1M51_08645: ABC transporter ATP-binding protein [K01995]
C1M51_18700: ABC transporter ATP-binding protein [K01995]
C1M51_02525: ABC transporter ATP-binding protein [K01996]
C1M51_08265: ABC transporter ATP-binding protein [K01996]
C1M51_08650: ABC transporter ATP-binding protein [K01996]
C1M51_18695: ABC transporter ATP-binding protein [K01996]
C1M51_02540: branched-chain amino acid ABC transporter permease [K01997]
C1M51_08255: branched-chain amino acid ABC transporter permease [K01997]
C1M51_08660: branched-chain amino acid ABC transporter permease [K01997]
C1M51_18710: branched-chain amino acid ABC transporter permease [K01997]
C1M51_02535: ABC transporter ATP-binding protein [K01998]
C1M51_08665: branched-chain amino acid ABC transporter permease [K01998]
C1M51_18705: branched-chain amino acid ABC transporter permease [K01998]
C1M51_08250: branched-chain amino acid ABC transporter substrate-binding protein [K01999]
C1M51_08655: ABC transporter permease [K01999]
C1M51_17935: branched-chain amino acid ABC transporter substrate-binding protein [K01999]
C1M51_18715: branched-chain amino acid ABC transporter substrate-binding protein [K01999]
C1M51_05205: methionine ABC transporter ATP-binding protein [K02031]
C1M51_08345: ABC transporter ATP-binding protein [K02031]
C1M51_18800: hypothetical protein [K02031]
C1M51_05200: ABC transporter ATP-binding protein [K02032]
C1M51_00015: peptide ABC transporter permease [K02033]
C1M51_05215: ABC transporter permease [K02033]
C1M51_08355: peptide ABC transporter permease [K02033]
C1M51_00010: peptide ABC transporter permease [K02034]
C1M51_05210: ABC transporter permease [K02034]
C1M51_08350: peptide ABC transporter permease [K02034]
C1M51_02675: ABC transporter substrate-binding protein [K02035]
C1M51_08360: bicyclomycin resistance protein [K02035]
C1M51_06700: Fe3+/spermidine/putrescine ABC transporter ATP-binding protein [K02052]
C1M51_06685: ABC transporter permease [K02053]
C1M51_06690: ABC transporter permease [K02054]
C1M51_06695: ABC transporter substrate-binding protein [K02055]
C1M51_03255: preprotein translocase subunit SecA [K03070; EC 7.4.2.8]
C1M51_05720: signal recognition particle protein [K03106; EC 3.6.5.4]
C1M51_03310: two-component sensor histidine kinase [K07645; EC 2.7.13.3]
ribD (C1M51_14015): bifunctional diaminohydroxyphosphoribosylaminopyrimidine deaminase/5-amino-6-(5-phosphoribosylamino)uracil reductase RibD [K11752; EC 3.5.4.26, 1.1.1.193]
C1M51_08500: hypothetical protein [K18139]
C1M51_13920: multidrug transporter [K18139]
C1M51_03170: hypothetical protein [K20276]
C1M51_18235: hypothetical protein [K20276]
